Glycine cleavage in Desulfosediminicola ganghwensis IMCC35004

Genome GCF_005116675.2 (Thermodesulfobacteriota); 5 of 5 orthologous groups present.

- GcvP1, Glycine cleavage system protein P (pyridoxal-binding), N-terminal domain (COG0403; EC 1.4.4.2): FCL45_RS00250 (WP_136795305.1, 444 aa)
- GcvP2, Glycine cleavage system protein P (pyridoxal-binding), C-terminal domain (COG1003; EC 1.4.4.2): FCL45_RS00245 (WP_136795304.1, 489 aa)
- GcvT, Glycine cleavage system protein T (aminomethyltransferase) (COG0404; EC 2.1.2.10): FCL45_RS00260 (WP_136795307.1, 426 aa)
- GcvH, Glycine cleavage system protein H (lipoate-binding) (COG0509): FCL45_RS00255 (WP_136795306.1, 131 aa)
- Lpd, Dihydrolipoyl dehydrogenase (COG1249; EC 1.8.1.4): FCL45_RS04140 (WP_228721439.1, 657 aa), FCL45_RS11255 (WP_136796864.1, 473 aa), FCL45_RS17085 (WP_167495906.1, 470 aa), FCL45_RS18935 (WP_136797800.1, 458 aa), FCL45_RS22895 (WP_136795667.1, 469 aa)
